Pathway: RNA degradation - Thermococcus guaymasensis
KEGG pathway tgy03018
Organism: Thermococcus guaymasensis (Prokaryotes > Archaea > Methanobacteriota > Thermococcus)
The steps and any description are KEGG's general ones. This genome's genes are matched to them by orthology.
Class: Genetic Information Processing > Folding, sorting and degradation

Genes
* X802_09275: RNA-binding protein [K07573]
* X802_03400: RNA-binding protein [K03679]
* X802_03390: RNA-binding protein [K12589]
* X802_03395: exosome complex exonuclease Rrp41 [K11600]
* X802_02770: hypothetical protein [K01689; EC 4.2.1.11]
* eno (X802_04345): enolase [K01689; EC 4.2.1.11]
* X802_01910: RNA helicase [K05592; EC 5.6.2.7]
* X802_02505: ribonuclease J [K12574; EC 3.1.-.-]
* X802_04750: thermosome subunit [K04077; EC 5.6.1.7]
* X802_09235: thermosome subunit [K04077; EC 5.6.1.7]
